A KEGG organism pathway
Organism: Conexivisphaera calida (Prokaryotes > Archaea > Nitrososphaerota > Conexivisphaera)
Projected from a reference pathway through KEGG orthologs, so not all of it need apply to this organism.

Reaction sequence 1 (genes listed for only part of it)
1) CO2 + D-Ribulose 1,5-bisphosphate => 3-Phospho-D-glycerate. Reaction R00024. No gene is listed for this step.
2) 3-Phospho-D-glycerate => 3-Phospho-D-glyceroyl phosphate. ATP + 3-Phospho-D-glycerate <=> ADP + 3-Phospho-D-glyceroyl phosphate (R01512, EC 2.7.2.3). Catalysed by phosphoglycerate kinase: NAS2_1268.
3) 3-Phospho-D-glyceroyl phosphate => D-Glyceraldehyde 3-phosphate. D-Glyceraldehyde 3-phosphate + Orthophosphate + NAD+ <=> 3-Phospho-D-glyceroyl phosphate + NADH + H+ (R01061, EC 1.2.1.59). Catalysed by glyceraldehyde-3-phosphate dehydrogenase (NAD(P)+) (phosphorylating): NAS2_1284. Alternatively: D-Glyceraldehyde 3-phosphate + Orthophosphate + NADP+ <=> 3-Phospho-D-glyceroyl phosphate + NADPH + H+ (R01063, EC 1.2.1.59). Catalysed by glyceraldehyde-3-phosphate dehydrogenase (NAD(P)+) (phosphorylating): NAS2_1284.
4) D-Glyceraldehyde 3-phosphate <=> Glycerone phosphate (R01015, EC 5.3.1.1). Catalysed by triosephosphate isomerase (TIM): NAS2_1299.
5) D-Glyceraldehyde 3-phosphate + Glycerone phosphate => D-Fructose 1,6-bisphosphate. Reaction R01068. No gene is listed for this step.
6) D-Fructose 1,6-bisphosphate => D-Fructose 6-phosphate. Reaction R00762. No gene is listed for this step.
7) D-Fructose 6-phosphate + D-Glyceraldehyde 3-phosphate <=> D-Erythrose 4-phosphate + D-Xylulose 5-phosphate (R01067, EC 2.2.1.1). Catalysed by transketolase: NAS2_1389, NAS2_1390.
8) D-Erythrose 4-phosphate + Glycerone phosphate => Sedoheptulose 1,7-bisphosphate. Reaction R01829. No gene is listed for this step.
9) From the product of step 7: D-Erythrose 4-phosphate + D-Fructose 6-phosphate => Sedoheptulose 7-phosphate + D-Glyceraldehyde 3-phosphate. Sedoheptulose 7-phosphate + D-Glyceraldehyde 3-phosphate <=> D-Erythrose 4-phosphate + D-Fructose 6-phosphate (R08575, EC 2.2.1.2). Catalysed by transaldolase: NAS2_1395.
10) From the product of step 8: Sedoheptulose 1,7-bisphosphate => Sedoheptulose 7-phosphate. Reaction R01845. No gene is listed for this step.
11) Sedoheptulose 7-phosphate + D-Glyceraldehyde 3-phosphate <=> D-Ribose 5-phosphate + D-Xylulose 5-phosphate (R01641, EC 2.2.1.1). Catalysed by transketolase: NAS2_1389, NAS2_1390.
12) D-Ribose 5-phosphate <=> D-Ribulose 5-phosphate (R01056, EC 5.3.1.6). Catalysed by ribose 5-phosphate isomerase A: NAS2_1130.
13) From the product of step 11: D-Xylulose 5-phosphate => D-Ribulose 5-phosphate. D-Ribulose 5-phosphate <=> D-Xylulose 5-phosphate (R01529, EC 5.1.3.1). Catalysed by ribulose-phosphate 3-epimerase: NAS2_1387.
14) D-Ribulose 5-phosphate => D-Ribulose 1,5-bisphosphate. Reaction R01523. No gene is listed for this step.

Further reactions
Oxaloacetate => (S)-Malate. (S)-Malate + NAD+ <=> Oxaloacetate + NADH + H+ (R00342, EC 1.1.1.37). Catalysed by malate dehydrogenase: NAS2_0515.
Pyruvate => Phosphoenolpyruvate. ATP + Pyruvate + Orthophosphate <=> AMP + Phosphoenolpyruvate + Diphosphate (R00206, EC 2.7.9.1). Catalysed by pyruvate, orthophosphate dikinase: NAS2_0593.

The pathway described above: Carbon fixation in photosynthetic organisms - Conexivisphaera calida
KEGG pathway ccai00710
Class: Metabolism > Energy metabolism
